1777.3 (emmamglass/ProbioticsAndWomensHealth): D-Alanine metabolism
Organism: Mycobacterium gastri
3 reactions and 5 genes.
The model file names no subsystems; reactions are grouped by the subsystem or pathway that their identifiers have in BiGG, VMH, KEGG or MetaCyc, so a group may be only a fragment of its pathway.
The model names genes by KEGG entries, such as rrs:RoseRS_2559. These are probably homologs, not this organism's own genes.

reaction | equation | compartment | EC | gene rule | PMID
ALAR | L-Alanine <=> D-Alanine | cytosol | 5.1.1.1 | rrs:RoseRS_2559 or mkn:MKAN_20155 or cbq:AL705_02610 | -
D-Alanine:poly(ribitol phosphate) ligase (AMP-forming) | (Ribitol phosphate)n + ATP + D-Alanine <=> O-D-Alanyl-poly(ribitol phosphate) + PPi + AMP + H+ | cytosol | 6.1.1.13 | mxe:MYXE_01120 | -
ALAALAr | ATP + 2 D-Alanine => ADP + Phosphate + H+ + Ala-Ala | cytosol | 6.3.2.4 | mkn:MKAN_23655 | -

Genes: rrs:RoseRS_2559, mkn:MKAN_20155, cbq:AL705_02610, mxe:MYXE_01120, mkn:MKAN_23655